MapMan bin: Protein homeostasis > proteolysis > serine-type peptidase activities
Species: Marchantia polymorpha
Database: MapMan bin assignment (PLAZA 5.0)
Identifier: 19.4.2
Parent bin: Protein homeostasis > proteolysis
Child terms with annotated genes: Protein homeostasis > proteolysis > serine-type peptidase activities > S8-class protease (subtilisin) families (9); Protein homeostasis > proteolysis > serine-type peptidase activities > S9-class plastidial glutamyl peptidase (CGEP) (2); Protein homeostasis > proteolysis > serine-type peptidase activities > S10-class serine carboxypeptidase (SCPL) (11); Protein homeostasis > proteolysis > serine-type peptidase activities > S1-class protease (Deg) (8); Protein homeostasis > proteolysis > serine-type peptidase activities > S16-class protease (LON) (5); Protein homeostasis > proteolysis > serine-type peptidase activities > S49-class plastidial protease (SppA) (1); Protein homeostasis > proteolysis > serine-type peptidase activities > S54-class protease (RBL)) (11); Protein homeostasis > proteolysis > serine-type peptidase activities > S28-class serine carboxypeptidase (4); Protein homeostasis > proteolysis > serine-type peptidase activities > mitochondrion Clp-type protease complex (3); Protein homeostasis > proteolysis > serine-type peptidase activities > chloroplast Clp-type protease complex (12)

Protein homeostasis > proteolysis > serine-type peptidase activities > S8-class protease (subtilisin) families (9):
Mapoly0155s0018 Mapoly0069s0029 Mapoly0060s0111 Mapoly0136s0006 Mapoly0135s0003 Mapoly0098s0026 Mapoly0013s0084 Mapoly0053s0099 Mapoly0047s0075

Protein homeostasis > proteolysis > serine-type peptidase activities > S9-class plastidial glutamyl peptidase (CGEP) (2):
- Mapoly0032s0164
- Mapoly0049s0016

Protein homeostasis > proteolysis > serine-type peptidase activities > S10-class serine carboxypeptidase (SCPL) (11):
Mapoly0170s0029 Mapoly0055s0016 Mapoly0001s0023 Mapoly0066s0088 Mapoly0076s0091 Mapoly0021s0045 Mapoly0037s0132 Mapoly0136s0028 Mapoly0070s0014 Mapoly0009s0117 Mapoly0003s0306

Protein homeostasis > proteolysis > serine-type peptidase activities > S1-class protease (Deg) (8):
Mapoly0003s0272, Mapoly0003s0078, Mapoly0093s0033, Mapoly0045s0140, Mapoly0005s0061, Mapoly0024s0090, MapolyY_B0048, Mapoly0047s0084

Protein homeostasis > proteolysis > serine-type peptidase activities > S16-class protease (LON) (5):
- Mapoly0002s0303
- Mapoly0007s0251
- Mapoly0085s0045
- Mapoly0123s0028
- Mapoly0168s0005

Protein homeostasis > proteolysis > serine-type peptidase activities > S49-class plastidial protease (SppA) (1):
Mapoly0008s0093

Protein homeostasis > proteolysis > serine-type peptidase activities > S54-class protease (RBL)) (11):
Mapoly0001s0471 Mapoly0002s0277 Mapoly0003s0018 Mapoly0022s0048 Mapoly0023s0107 Mapoly0061s0084 Mapoly0066s0031 Mapoly0086s0048 Mapoly0097s0088 Mapoly0109s0030 Mapoly0336s0001

Protein homeostasis > proteolysis > serine-type peptidase activities > S28-class serine carboxypeptidase (4):
- Mapoly0040s0090
- Mapoly0087s0023
- Mapoly0120s0058
- Mapoly0888s0001

Protein homeostasis > proteolysis > serine-type peptidase activities > mitochondrion Clp-type protease complex (3):
- Mapoly0002s0296
- Mapoly0144s0004
- Mapoly0213s0011

Protein homeostasis > proteolysis > serine-type peptidase activities > chloroplast Clp-type protease complex (12):
Mapoly0165s0020 Mapoly0229s0009 Mapoly0001s0530 Mapoly0113s0004 Mapoly0074s0079 Mapoly0019s0016 Mapoly0068s0048 Mapoly0045s0148 Mapoly0091s0025 Mapoly0006s0256 Mapoly0041s0035 Mapoly0055s0124
